Carbohydrate-active enzymes of one genome, by CAZy family (locus or protein name [GenBank protein]).
Glycoside Hydrolases (GH) in 48 proteins; GlycosylTransferases (GT) in 46 proteins; Carbohydrate Esterases (CE) in 6 proteins; Carbohydrate-Binding Modules (CBM) in 9 proteins

GH1
  B0908_16660 [AQX98153.1]
  B0908_15655 [AQX99982.1]
  B0908_21315 [AQX99011.1]
  B0908_08890 [AQX96733.1]
GH2
  B0908_17845 [AQX98375.1]
  B0908_09190 [AQX96788.1]
  B0908_01870 (LacZ) [AQX95481.1]
GH3
  B0908_12315 [AQX97351.1]
  B0908_06155 [AQX96253.1]
GH4
  B0908_23720 [AQX99436.1]
  B0908_09810 [AQX96901.1]
GH8
  B0908_20290 [AQX98818.1]
GH13
  B0908_24385 [AQX99560.1]
  B0908_20535 [AQX98865.1]
  B0908_07885 [AQX96554.1]
  B0908_10825 [AQX97090.1]
GH23
  B0908_17015 [AQX98217.1]
  B0908_26040 [AQX99844.1]
  B0908_06895 (EmtA) [AQX96385.1]
  B0908_14650 [AQX97782.1]
GH23+CBM50+CBM50
  B0908_01145 [AQX95357.1]
GH24
  B0908_07435 [AQX96472.1]
  B0908_25785 [AQX99797.1]
  B0908_06500 [AQX96317.1]
GH25
  B0908_12160 [AQX97322.1]
GH31
  B0908_20985 [AQX98953.1]
GH33
  B0908_03375 [AQX95758.1]
GH36
  B0908_05460 [AQX96136.1]
GH37
  B0908_20215 (TreF) [AQX98806.1]
  B0908_06945 (TreA) [AQX96394.1]
GH58
  B0908_13470 [AQX97566.1]
GH63
  B0908_17865 [AQX98379.1]
GH65
  B0908_07920 [AQX96561.1]
GH73
  B0908_06025 [AQX96227.1]
GH77
  B0908_19550 [AQX98684.1]
GH102
  B0908_16155 [AQX98060.1]
GH103
  B0908_15580 [AQX97952.1]
GH104
  B0908_13595 [AQX97589.1]
  B0908_15205 [AQX97881.1]
GH186
  B0908_05865 (MdoG) [AQX99901.1]
  B0908_08245 (MdoD) [AQX96618.1]
GHnc
  B0908_20530 [AQX98864.1]
  B0908_06105 [AQX96243.1]
GT1
  B0908_05600 [AQX96161.1]
GT2
  B0908_11935 [AQX97277.1]
  B0908_20750 [AQX98907.1]
  B0908_12985 [AQX97473.1]
  B0908_11415 [AQX97190.1]
  B0908_01915 [AQX95489.1]
  B0908_20785 [AQX98914.1]
  B0908_11915 [AQX97273.1]
  B0908_11805 [AQX97252.1]
  B0908_05390 [AQX96126.1]
  B0908_05870 [AQX96196.1]
  B0908_20300 (BcsA) [AQX98820.1]
  B0908_11810 [AQX97253.1]
GT4
  B0908_20815 [AQX98920.1]
  B0908_11890 [AQX97268.1]
  B0908_11800 [AQX97251.1]
  B0908_11860 [AQX97262.1]
  B0908_11795 [AQX97250.1]
GT5
  B0908_19655 [AQX98703.1]
GT8
  B0908_20790 [AQX98915.1]
  B0908_20805 [AQX98918.1]
  B0908_20800 [AQX98917.1]
GT9
  B0908_20820 [AQX98921.1]
  B0908_20775 [AQX98912.1]
  B0908_20770 [AQX98911.1]
GT19
  B0908_00995 [AQX95334.1]
GT20
  B0908_10660 [AQX97061.1]
GT26
  B0908_21670 [AQX99072.1]
GT28
  B0908_00495 [AQX95237.1]
GT30
  B0908_20825 [AQX98922.1]
GT35
  B0908_19650 [AQX98702.1]
  B0908_19555 [AQX98685.1]
GT38
  B0908_17080 [AQX98229.1]
GT51
  B0908_19430 [AQX98664.1]
  B0908_00830 [AQX95303.1]
  B0908_18455 [AQX98485.1]
  B0908_14485 [AQX97750.1]
GT56
  B0908_21660 [AQX99070.1]
GT83
  B0908_13000 [AQX97476.1]
GT107+GT107
  B0908_17070 [AQX98227.1]
GT119
  B0908_00490 [AQX95236.1]
  B0908_03185 [AQX95727.1]
GT120
  B0908_21665 [AQX99071.1]
GT121
  B0908_20780 [AQX98913.1]
GT131
  B0908_11815 (fragment) [AQX97254.1]
GTnc
  B0908_11925 [AQX97275.1]
CE4+GH153
  B0908_05395 (PgaB) [AQX96127.1]
CE8
  B0908_03845 [AQX95839.1]
CE9
  B0908_18105 [AQX98422.1]
  B0908_03350 [AQX95753.1]
CE11
  B0908_00525 [AQX95243.1]
CEnc
  B0908_25215 [AQX99696.1]
CBM5+CBM5+CBM5+CBM5+CBM5+GH18
  B0908_19150 [AQX98610.1]
CBM34+GH13
  B0908_02110 [AQX95523.1]
CBM48+GH13
  B0908_19670 [AQX98706.1]
  B0908_19665 [AQX98705.1]
CBM50
  B0908_16470 [AQX98117.1]
  B0908_15380 [AQX97916.1]
  B0908_15815 (NlpD) [AQX97993.1]
  B0908_10465 [AQX97025.1]

The entry described above is Escherichia coli NU14.